NRP1-triggered signaling in pancreatic cancer
Rattus norvegicus pathway, WikiPathways WP5144
This pathway was inferred from Homo sapiens pathway WP5144.gpml (WP5144_r138855) with a 93.0% conversion rate.
Classified as: pancreatic adenocarcinoma; signaling pathway; disease pathway; cancer pathway

This pathway model provides a holistic overview of the various signalling pathways which promote pancreatic cancer with the direct involvment of neuropilin 1, commonly known as NRP1. The multifaceted role of NRP1 in pancreatic ductal adenocarcinoma (PDAC) constitutes it as a promising therapeutic target for the fatal disease. The curation of the model was conducted by using the review done by Matkar et al. as a starting point and combining information gathered by several other studies investigating this particular phenomenon.

Interactions:
- Met:Nrp1:Hgf complex stimulates (Akt1 {P}, Akt3 {P}, Akt2 {P}) (PMID 26795388)
- Met:Nrp1:Hgf complex stimulates (Map2k1 {P}, Map2k2 {P})
- (Akt1 {P}, Akt3 {P}, Akt2 {P}) -| Cdkn1b (PMID 31572065, 26795388)
- Cdkn1b -| Ccne1:Cdk2:Ccne2 complex (PMID 26795388)
- Ccne1:Cdk2:Ccne2 complex -> Cell proliferation Metastasis (PMID 31572065, 26795388)
- (Map2k1 {P}, Map2k2 {P}) stimulates (ERK1 {P}, Mapk1 {P}) (PMID 26795388, 30216699, 20104017)
- (ERK1 {P}, Mapk1 {P}) -> Cell proliferation Metastasis (PMID 30216699)
- Zinc:Slc39a4 complex stimulates Mmp2 (PMID 20104017)
- Zinc:Slc39a4 complex stimulates Mmp9 (PMID 20104017)
- Zinc:Slc39a4 complex stimulates VEGF Receptor; VEGF (Flt1:Vegfa:Nrp1:Kdr complex) (PMID 20104017)
- VEGF Receptor; VEGF (Flt1:Vegfa:Nrp1:Kdr complex) stimulates (Akt1 {P}, Akt3 {P}, Akt2 {P}) (PMID 26209534)
- VEGF Receptor; VEGF (Flt1:Vegfa:Nrp1:Kdr complex) stimulates Ptk2 {P}:Src complex (PMID 30216699, 26795388)
- VEGF Receptor; VEGF (Flt1:Vegfa:Nrp1:Kdr complex) stimulates PI3K
- VEGF Receptor; VEGF (Flt1:Vegfa:Nrp1:Kdr complex) stimulates Nfkb1:Nfkb2:Rela:Relb:Rel complex (PMID 30216699)
- Ptk2 {P}:Src complex stimulates Bcar1 (PMID 30216699)
- Bcar1 stimulates Cell proliferation Metastasis (PMID 30216699)
- PI3K stimulates (Akt1 {P}, Akt3 {P}, Akt2 {P})
- PI3K -| Smad2 {P}:Smad4:Smad3 {P} complex
- PI3K -> Migration, Invasion (PMID 19909241)
- Smad2 {P}:Smad4:Smad3 {P} complex stimulates Snai1 (PMID 31572065)
- Snai1 -| Chd1 (PMID 31572065)
- Snai1 stimulates Chd2 (PMID 31572065)
- Chd1 -| Epithelial-mesenchymal transition (EMT) (PMID 31572065)
- Chd2 stimulates Epithelial-mesenchymal transition (EMT) (PMID 31572065)
- Nfkb1:Nfkb2:Rela:Relb:Rel complex -| Smad2 {P}:Smad4:Smad3 {P} complex (PMID 30216699)
- Nfkb1:Nfkb2:Rela:Relb:Rel complex stimulates Migration, Invasion (PMID 30216699)
- Plxna2:Sema3a:Plxna4:Nrp1:Plxna1 complex stimulates Axon guidance (PMID 30216699)
- Plxna2:Sema3a:Plxna4:Nrp1:Plxna1 complex stimulates Rac1 (PMID 17631638)
- Plxna2:Sema3a:Plxna4:Nrp1:Plxna1 complex stimulates Gsk3a (PMID 17631638)
- Plxna2:Sema3a:Plxna4:Nrp1:Plxna1 complex stimulates (ERK1 {P}, Mapk1 {P}) (PMID 17631638)
- Nrp1 [nucleus] drives transcription or translation of Nrp1 (inhibited by MiR-141; PMID 31572065)
- Egf:Egfr:Nrp1 complex stimulates (Akt1 {P}, Akt3 {P}, Akt2 {P}) (PMID 26795388)
- Egf:Egfr:Nrp1 complex stimulates (Map2k1 {P}, Map2k2 {P}) (PMID 26795388, 30216699, 20104017)
- TGF-beta Receptor; TGF-beta (Tgfbr1 {P}:Tgfb3:TGFB1:Nrp1:Tgfb2:Tgfbr2 {P}:Tgfbr3 {P} complex) stimulates Smad2 {P}:Smad4:Smad3 {P} complex (PMID 31572065, 30216699)
- Smad2 {P} stimulates (Col1a2, Col1a1) (PMID 27542226)
- Smad2 {P} stimulates Ccn2 (PMID 27542226)
- Smad2 {P} stimulates SNAI2 (PMID 27542226)
- (Col1a2, Col1a1) stimulates Fibrosis (PMID 27542226)
- (Col1a2, Col1a1) stimulates Epithelial-mesenchymal transition (EMT) (PMID 27542226)
- Ccn2 -| Cdh5:Pecam1 complex (PMID 27542226)
- Cdh5:Pecam1 complex stimulates Fibrosis (PMID 27542226)
- Cdh5:Pecam1 complex stimulates Epithelial-mesenchymal transition (EMT) (PMID 27542226)

Genes and proteins (54): Akt1, Rac1, Smad2, Egf, Nrp1, Plxna2, Met, Smad4, Akt3, Col1a2, Snai1, Map2k1, Cdh5, Nfkb1, Mmp9, Sema3a, Plxna4, Ccne1, Cdk2, Slc39a4, Pecam1, ERK1, Cdkn1b, Chd1, Mmp2, Smad3, Hgf, Chd2, Gsk3a, Ptk2, Akt2, Plxna1, Egfr, Mapk1, Map2k2, Src, Bcar1, Tgfbr1, Tgfb3, Tgfb1, Tgfb2, Tgfbr2, Tgfbr3, Snai2, Ccn2, Col1a1, Flt1, Vegfa, Kdr, Nfkb2, Rela, Relb, Rel, Ccne2

Metabolites: Zinc

Diagram labels: NRP1 regulation; Nucleus; Cell cycle regulation; EMT regulation
Literature for components:
- Akt1 {P}: PMID 31572065
- Met: PMID 31572065, 17974973
- Nrp1: PMID 31572065
- PI3K: PMID 30216699
- Cdkn1b: PMID 31572065, 17974973
- Hgf: PMID 30216699, 17974973
References:
- Zachary IC et al. (2009) The role of neuropilins in cell signalling. Biochem Soc Trans. PMID 19909241
- Prud'homme GJ et al. (2012) Neuropilins are multifunctional coreceptors involved in tumor initiation, growth, metastasis and immunity. Oncotarget. PMID 22948112
- Ma L et al. (2019) The miR-141/neuropilin-1 axis is associated with the clinicopathology and contributes to the growth and metastasis of pancreatic cancer. Cancer Cell Int. PMID 31572065
- Yoshida A et al. (2015) VEGF-A/NRP1 stimulates GIPC1 and Syx complex formation to promote RhoA activation and proliferation in skin cancer cells. Biol Open. PMID 26209534
- Matkar PN et al. (2018) Jack of many trades: Multifaceted role of neuropilins in pancreatic cancer. Cancer Med. PMID 30216699
- Donahue T et al. (2010) The ZIP4 pathway in pancreatic cancer. Cancer Biol Ther. PMID 20104017
- Matkar PN et al. (2016) Novel regulatory role of neuropilin-1 in endothelial-to-mesenchymal transition and fibrosis in pancreatic ductal adenocarcinoma. Oncotarget. PMID 27542226
- Matsushita A et al. (2007) Hepatocyte growth factor-mediated cell invasion in pancreatic cancer cells is dependent on neuropilin-1. Cancer Res. PMID 17974973
- Zhu H et al. (2018) Neuropilin-1 regulated by miR-320 contributes to the growth and metastasis of cholangiocarcinoma cells. Liver Int. PMID 28618167
- Müller MW et al. (2007) Association of axon guidance factor semaphorin 3A with poor outcome in pancreatic cancer. Int J Cancer. PMID 17631638
- Lu D et al. (2021) Architecture of the Sema3A/PlexinA4/Neuropilin tripartite complex. Nat Commun. PMID 34039996
- Li L et al. (2016) Neuropilin-1 is associated with clinicopathology of gastric cancer and contributes to cell proliferation and migration as multifunctional co-receptors. J Exp Clin Cancer Res. PMID 26795388